Organism: Acipenser ruthenus. Proteins placed by automatic annotation (unreviewed entries).

Sub-pathway: serotonin from L-tryptophan
Step 1 of 2: tryptophan 5-monooxygenase (EC 1.14.16.4). Genes: EOD39_5367 (A0A444UE97)
  (6R)-L-erythro-5,6,7,8-tetrahydrobiopterin + L-tryptophan + O2 = 5-hydroxy-L-tryptophan + (4aS,6R)-4a-hydroxy-L-erythro-5,6,7,8-tetrahydrobiopterin [RHEA:16709]

Pathway: serotonin biosynthesis (aromatic compound metabolism) in Acipenser ruthenus.
